Protoheme biosynthesis in Ferrimonas aestuarii

Class: Porphyrin-containing compound metabolism. Proteins placed by automatic annotation (unreviewed entries).

Sub-pathway: protoheme from protoporphyrin-IX
Step 1 of 1: protoporphyrin ferrochelatase (EC 4.98.1.1); coproporphyrin ferrochelatase (EC 4.99.1.9). Genes: hemH (FCL42_13585, A0A4U1BM17)
  heme b + 2 H(+) = protoporphyrin IX + Fe(2+) [RHEA:22584]
  Fe-coproporphyrin III + 2 H(+) = coproporphyrin III + Fe(2+) [RHEA:49572]

Not placed at a step:
Other members. Genes: FCL42_08045 (A0A4V5NWA2)
